NAA50: predicted functional interactions
Reactome functional interaction network. Organism: Homo sapiens.

- NAA50 has a predicted functional interaction (classifier score) with NAA10 (0.97), NAA11 (0.95), NAA15 (0.96), NAA16 (0.92).